Protoheme biosynthesis in Metarhizium guizhouense ARSEF 977

Class: Porphyrin-containing compound metabolism. Proteins placed by automatic annotation (unreviewed entries).

Sub-pathway: protoheme from protoporphyrin-IX
Step 1 of 1: protoporphyrin ferrochelatase (EC 4.98.1.1). Genes: MGU_02658 (A0A0B4HLE2)
  heme b + 2 H(+) = protoporphyrin IX + Fe(2+) [RHEA:22584]
